Heparan sulfate biosynthesis in Nyctereutes procyonoides

Class: Glycan metabolism. Proteins placed by automatic annotation (unreviewed entries).

Member: [heparan sulfate]-glucosamine N-sulfotransferase (EC 2.8.2.8). Genes: NYPRO_LOCUS8176 (A0A811YCZ7)
  alpha-D-glucosaminyl-[heparan sulfate](n) + 3'-phosphoadenylyl sulfate = N-sulfo-alpha-D-glucosaminyl-[heparan sulfate](n) + adenosine 3',5'-bisphosphate + 2 H(+) [RHEA:21980]
Member: protein xylosyltransferase (EC 2.4.2.26). Genes: NYPRO_LOCUS669 (A0A811XT00), NYPRO_LOCUS16373 (A0A811Z4D6)
  L-seryl-[protein] + UDP-alpha-D-xylose = 3-O-(beta-D-xylosyl)-L-seryl-[protein] + UDP + H(+) [RHEA:50192]
Other members. Genes: NYPRO_LOCUS8480 (A0A811YI98), NYPRO_LOCUS17458 (A0A811Z688), NYPRO_LOCUS17447 (A0A811Z8N1)
